Protoheme biosynthesis in Roseobacter ponti

Class: Porphyrin-containing compound metabolism. Proteins placed by automatic annotation (unreviewed entries).

Sub-pathway: protoheme from protoporphyrin-IX
Step 1 of 1: protoporphyrin ferrochelatase (EC 4.98.1.1); coproporphyrin ferrochelatase (EC 4.99.1.9). Genes: hemH (G3256_00540, A0A858SPI6)
  heme b + 2 H(+) = protoporphyrin IX + Fe(2+) [RHEA:22584]
  Fe-coproporphyrin III + 2 H(+) = coproporphyrin III + Fe(2+) [RHEA:49572]
